Organism: Rattus norvegicus (translated from human by orthology)
Modification: dephosphorylation

Substrates and sites (the sources may list a subunit or partner of the modifying enzyme):
Bad: Ser112 [SIGNOR; PMID 10195903]; Ser113 [SIGNOR; PMID 10195903]; Ser137 [SIGNOR; PMID 10195903]; Ser137 [SIGNOR; PMID 10195903]
Dnm1l: Ser656 [SIGNOR; PMID 18838687]
Dnm2: Ser764 [SIGNOR; PMID 20496096]
Ppp1r1a: Ser67 [SIGNOR; PMID 11278334]

Enzyme: Ppp3cb
Protein name: Serine/threonine-protein phosphatase 2B catalytic subunit beta isoform